Pathway: Steroid biosynthesis - Phormidium yuhuli
KEGG pathway pyh00100
Organism: Phormidium yuhuli (Prokaryotes > Bacteria > Cyanobacteriota > Phormidium)
Derived from the reference map by orthology, which does not show that the pathway is active here.
Only part of this genome's gene assignments is listed here.
Class: Metabolism > Lipid metabolism

[Reactions]
- trans,trans-Farnesyl diphosphate => Presqualene diphosphate. 2 trans,trans-Farnesyl diphosphate <=> Diphosphate + Presqualene diphosphate (R00702, EC 2.5.1.21). Catalysed by farnesyl-diphosphate farnesyltransferase: NEA10_17180.
- Presqualene diphosphate => Squalene. Presqualene diphosphate + NADPH + H+ <=> Diphosphate + Squalene + NADP+ (R02872, EC 2.5.1.21). Catalysed by farnesyl-diphosphate farnesyltransferase: NEA10_17180.
